Organism: Halococcus hamelinensis 100A6. Proteins placed by automatic annotation (unreviewed entries).

Sub-pathway: AMP from IMP
Step 1 of 2: adenylosuccinate synthase (EC 6.3.4.4). Genes: purA (C447_14566, M0LVW9)
  IMP + L-aspartate + GTP = N(6)-(1,2-dicarboxyethyl)-AMP + GDP + phosphate + 2 H(+) [RHEA:15753]

Pathway: AMP biosynthesis via de novo pathway (purine metabolism) in Halococcus hamelinensis 100A6.
